MapMan bin: Phytohormone action > jasmonic acid > conjugation and degradation > jasmonoyl-amino acid carboxylase
Species: Oryza sativa ssp. indica
Database: MapMan bin assignment (PLAZA 5.0)
Identifier: 11.7.3.3
Parent bin: Phytohormone action > jasmonic acid > conjugation and degradation

Genes assigned to this bin (3):
- OsR498G1119425200.01
- OsR498G0102370800.01
- OsR498G0510943100.01
